L-serine biosynthesis in Neorhizobium lilium

Class: Amino-acid biosynthesis. Proteins placed by automatic annotation (unreviewed entries).

Sub-pathway: L-serine from 3-phospho-D-glycerate
Step 1 of 3: phosphoglycerate dehydrogenase (EC 1.1.1.95). Genes: EPK99_10430 (A0A444LIX1)
  (2R)-3-phosphoglycerate + NAD(+) = 3-phosphooxypyruvate + NADH + H(+) [RHEA:12641]
Step 2 of 3: phosphoserine transaminase (EC 2.6.1.52). Genes: EPK99_10435 (A0A3S3VKW4)
  O-phospho-L-serine + 2-oxoglutarate = 3-phosphooxypyruvate + L-glutamate [RHEA:14329]
  4-(phosphooxy)-L-threonine + 2-oxoglutarate = (R)-3-hydroxy-2-oxo-4-phosphooxybutanoate + L-glutamate [RHEA:16573]
Step 3 of 3: phosphoserine phosphatase (EC 3.1.3.3). Genes: serB (EPK99_07440, A0A444LHD5)
  O-phospho-D-serine + H2O = D-serine + phosphate [RHEA:24873]
  O-phospho-L-serine + H2O = L-serine + phosphate [RHEA:21208]
